# Neuroactive ligand signaling - Charadrius vociferus (killdeer)
KEGG pathway cvf04082
Organism: Charadrius vociferus (killdeer) (Eukaryotes > Animals > Birds > other Neoaves)
The steps and any description are KEGG's general ones. This genome's genes are matched to them by orthology.
Class: Environmental Information Processing > Signaling molecules and interaction

Neuroactive ligand signaling is a process where receptors and ligands on the cell membrane initiate intracellular signaling pathways. It plays a crucial role in the development of various brain disorders.

Interactions and regulation (reference wiring, genes placed by orthology)
  Key: -> activation, -| inhibition, => induced expression, =| repressed expression, --- binding, -+- dissociation, ..> indirect effect, -/- lost interaction, ... state change.
  L-Glutamate is linked to GRM1/GRM5, GRM2 group (GRM2, GRM3, GRM4, GRM7, GRM8), GRIN3A group (GRIN3A, GRIN1, GRIN2A, GRIN2B, GRIN2C), GRIA1 group (GRIA1, GRIA2, GRIA3, GRIA4), GRIK1 group (GRIK1, GRIK2, GRIK3, GRIK4) and SLC1A1 group (SLC1A1, SLC1A2, SLC1A3, SLC1A7, 104290377 [SLC1A3], 104282492 [SLC1A6], 104282499 [SLC1A7]) (relation type not given)
  GRM1/GRM5 -> GNAQ/104289948 [GNAQ]; GNAS
  GNAQ/104289948 [GNAQ] -> PLCB4/PLCB1/PLCB2
  PLCB4/PLCB1/PLCB2 is linked to PRKCA/PRKCB via Diacylglycerol
  GNAS -> ADCY1 group (ADCY1, ADCY2, ADCY3, ADCY5, ADCY6, ADCY7, ADCY8, ADCY9)
  ADCY1 group is linked to PRKACB via 3',5'-Cyclic AMP
  GRM2 group -> GNB5 group (GNB5, GNAI1, GNAI2, GNAO1, GNB1, GNB3, GNG4, GNG5, GNG10, GNG11, GNGT2, GNG13, GNG2, GNG12, GNB4, 104292946 [GNAI])
  GNB5 group -| ADCY2 group (ADCY1, ADCY2, ADCY3, ADCY5, ADCY6, ADCY7, ADCY8, ADCY9, GABRR1, GABRR2, GABRR3)
  Calcium cation/Sodium cation is linked to GRIN3A group (relation type not given)
  Sodium cation is linked to GRIA1 group (relation type not given)
  L-Adrenaline/L-Noradrenaline is linked to ADRA1D/ADRA1B/ADRA1A, ADRB1/ADRB2, ADRA2A/ADRA2B/ADRA2C and 104287754 [SLC6A2] (relation type not given)
  ADRA1D/ADRA1B/ADRA1A -> GNA11/GNAQ/104289948 [GNAQ]
  GNA11/GNAQ/104289948 [GNAQ] -> PLCB4/PLCB1/PLCB2
  ADRA2A/ADRA2B/ADRA2C -> GNB5 group
  GNB5 group -| ADCY1 group
  ADRB1/ADRB2 -> GNAS
  L-Adrenaline/L-Noradrenaline is linked to SLC18A2/SLC18A1 (relation type not given)
  Sodium cation/Calcium cation is linked to GRIK1 group (relation type not given)
  L-Glutamate is linked to SLC17A8/SLC17A6 (relation type not given)
  Histamine is linked to HRH1, HRH2/104284251 [HRH2] and HRH3 group (HRH3, 104287901 [HRH3], 104287928 [HRH3], 104294482 [HRH3]) (relation type not given)
  HRH3 group -> GNB5 group
  HRH2/104284251 [HRH2] -> GNAS
  HRH1 -> GNA11/GNAQ/104289948 [GNAQ]
  Histamine is linked to SLC18A2/SLC18A1 (relation type not given)
  4-Aminobutanoate is linked to GABBR2/GABBR1, GABRR1 group (GABRR1, GABRR2, GABRR3, GABRA1, GABRA6, GABRA5, GABRA2, GABRA4, GABRA3, GABRB2, GABRB3, GABRB1, GABRD, GABRE, GABRG2, GABRG1, GABRP, GABRQ, 104283878 [GABRG], 104282380 [GABRP]) and SLC6A1 group (SLC6A1, SLC6A11, SLC6A12, SLC6A13, 104281595 [SLC6A1]) (relation type not given)
  GABBR2/GABBR1 -> GNB5 group
  Glycine is linked to GLRA1/GLRB/GLRA3 and SLC6A9/SLC6A5 (relation type not given)
  Cl- is linked to GLRA1/GLRB/GLRA3 (relation type not given)
  4-Aminobutanoate is linked to SLC32A1/104282114 [SLC32A] (relation type not given)
  ATP/ADP/UTP is linked to P2RY1 group (P2RY1, P2RY2, P2RY4, P2RY6, 104290288 [P2RY1]) (relation type not given)
  P2RY1 group -> GNA11/GNAQ/104289948 [GNAQ]
  Acetylcholine is linked to CHRM3/CHRM5, CHRM2/CHRM4 and CHRNA3 group (CHRNA3, CHRNA4, CHRNA7, CHRNB4, CHRNA6, 104295330 [CHRNA7], 104290844 [CHRNB2]) (relation type not given)
  CHRM2/CHRM4 -> GNB5 group
  CHRM3/CHRM5 -> GNA11/GNAQ/104289948 [GNAQ]
  Glycine is linked to SLC32A1/104282114 [SLC32A] (relation type not given)
  ATP is linked to P2RX1 group (P2RX1, P2RX4, P2RX5, P2RX6) (relation type not given)
  ATP is linked to ADORA1/104289509 [ADORA3]/104289510 [ADORA3] (relation type not given)
  ADORA1/104289509 [ADORA3]/104289510 [ADORA3] -> GNAS
  Adenosine is linked to ADORA2A/ADORA2B (relation type not given)
  ADORA2A/ADORA2B -> GNB5 group
  Sodium cation/Calcium cation is linked to P2RX1 group (relation type not given)
  Sodium cation/Calcium cation is linked to CHRNA3 group (relation type not given)
  CHAT is linked to SLC18A3 via Acetylcholine
  POMC -> MC3R/MC4R
  MC3R/MC4R -> GNAS
  ATP is linked to SLC17A9 (relation type not given)
  Dopamine is linked to DRD1, DRD5/104285648 [DRD5]/104289786 [DRD5] and DRD2/DRD3/DRD4 (relation type not given)
  DRD1 -> GNAQ/104289948 [GNAQ]
  DRD2/DRD3/DRD4 -> GNB5 group
  GNB5 group -| ADCY5
  DRD5/104285648 [DRD5]/104289786 [DRD5] -> GNAL/GNAS
  GNAL/GNAS -> ADCY5
  ADCY5 is linked to PRKACB via 3',5'-Cyclic AMP
  Dopamine is linked to SLC18A2/SLC18A1 (relation type not given)
  AGRP -| MC3R/MC4R
  POMC -> OGFRL1 group (OGFRL1, OGFR, OPRD1, OPRK1, OPRL1, OPRM1)
  OGFRL1 group -> GNB5 group
  PDYN -> OGFRL1 group
  PENK -> OGFRL1 group
  TAC1 -> TACR1
  TACR1 -> GNA11/GNAQ/104289948 [GNAQ]
  Serotonin is linked to HTR2A/HTR2C/HTR2B, HTR4 group (HTR4, HTR6, HTR7, 104284196 [HTR7]), HTR1E group (HTR1E, HTR1B, HTR1F, HTR1D, HTR5A, 104288861 [HTR1], 104288441 [HTR5]), 104281955 [HTR3]/104296106 [HTR3] and SLC6A4/104290111 [SLC6A4] (relation type not given)
  HTR1E group -> GNB5 group
  HTR4 group -> GNAS
  HTR2A/HTR2C/HTR2B -> GNA11/GNAQ/104289948 [GNAQ]
  TAC1 -> TACR2
  TACR2 -> GNA11/GNAQ/104289948 [GNAQ]
  TACR3 -> GNA11/GNAQ/104289948 [GNAQ]
  Sodium cation is linked to 104281955 [HTR3]/104296106 [HTR3] (relation type not given)
  Serotonin is linked to SLC18A2/SLC18A1 (relation type not given)

Genes
  SLC6A12 (104281594): sodium- and chloride-dependent betaine transporter [K05045]
  104281595: sodium- and chloride-dependent GABA transporter 1-like [K05034]
  SLC6A13 (104281596): sodium- and chloride-dependent GABA transporter 2 isoform X1 [K05046]
  GABRA1 (104281751): gamma-aminobutyric acid receptor subunit alpha-1 [K05175]
  GABRA6 (104281752): gamma-aminobutyric acid receptor subunit alpha-6 [K05175]
  GABRB2 (104281753): gamma-aminobutyric acid receptor subunit beta-2 isoform X1 [K05181]
  ADRA1B (104281762): alpha-1B adrenergic receptor [K04136]
  GABRG2 (104281765): gamma-aminobutyric acid receptor subunit gamma-2 [K05186]
  TACR1 (104281767): substance-P receptor [K04222]
  GRIK3 (104281821): glutamate receptor ionotropic, kainate 3 [K05203]
  DRD3 (104281862): D(3) dopamine receptor [K04146]
  104281955: 5-hydroxytryptamine receptor 3A-like [K04819]
  GRIN2C (104282006): glutamate receptor ionotropic, NMDA 2C [K05211]
  104282114: vesicular inhibitory amino acid transporter-like [K15015]
  SLC6A4 (104282140): sodium-dependent serotonin transporter [K05037]
  P2RX4 (104282261): P2X purinoceptor 4 [K05218]
  104282380: gamma-aminobutyric acid receptor subunit pi-like [K05189]
  DRD5 (104282448): D(1B) dopamine receptor [K05840]
  104282492: excitatory amino acid transporter 4-like [K05617]
  104282499: excitatory amino acid transporter 5-like [K05618]
  GABRP (104282620): gamma-aminobutyric acid receptor subunit pi isoform X1 [K05189]
  HTR2A (104282791): 5-hydroxytryptamine receptor 2A [K04157]
  ADCY8 (104282884): adenylate cyclase type 8 [K08048; EC 4.6.1.1]
  GRM2 (104282970): LOW QUALITY PROTEIN: metabotropic glutamate receptor 2 [K04605]
  GRM5 (104283045): metabotropic glutamate receptor 5 [K04604]
  104283090: high affinity choline transporter 1-like [K14387]
  ADORA1 (104283158): adenosine receptor A1 [K04265]
  SLC1A2 (104283336): excitatory amino acid transporter 2 [K05613]
  ADRA2A (104283392): alpha-2A adrenergic receptor [K04138]
  SLC18A2 (104283411): synaptic vesicular amine transporter [K08155]
  ADRB1 (104283463): beta-1 adrenergic receptor [K04141]
  HTR2C (104283539): 5-hydroxytryptamine receptor 2C isoform X1 [K04157]
  P2RY4 (104283560): P2Y purinoceptor 4 [K04271]
  ADCY9 (104283743): adenylate cyclase type 9 [K08049; EC 4.6.1.1]
  GLRA3 (104283793): glycine receptor subunit alpha-3 [K05195]
  HTR4 (104283846): 5-hydroxytryptamine receptor 4 [K04160]
  ADRB2 (104283856): beta-2 adrenergic receptor [K04142]
  104283878: gamma-aminobutyric acid receptor subunit gamma-3 [K05186]
  GNG10 (104283893): guanine nucleotide-binding protein G(I)/G(S)/G(O) subunit gamma-10 [K04545]
  DRD2 (104284165): D(2) dopamine receptor isoform X1 [K04145]
  104284196: 5-hydroxytryptamine receptor 7-like [K04163]
  ADRA1D (104284204): alpha-1D adrenergic receptor [K04137]
  104284251: uncharacterized protein LOC104284251 [K04150]
  SLC17A8 (104284272): LOW QUALITY PROTEIN: vesicular glutamate transporter 3 [K12302]
  GNAQ (104284360): guanine nucleotide-binding protein G(q) subunit alpha [K04634]
  P2RX5 (104284382): P2X purinoceptor 5 [K05219]
  ADORA2B (104284387): adenosine receptor A2b [K04267]
  GRM7 (104284540): LOW QUALITY PROTEIN: metabotropic glutamate receptor 7 [K04609]
  GRIN2A (104284557): glutamate receptor ionotropic, NMDA 2A [K05209]
  GNAI1 (104284574): guanine nucleotide-binding protein G(i) subunit alpha-1 [K04630]
  GRM3 (104284583): metabotropic glutamate receptor 3 [K04606]
  SLC5A7 (104284698): high affinity choline transporter 1 [K14387]
  GABRB3 (104284734): gamma-aminobutyric acid receptor subunit beta-3 isoform X1 [K05181]
  GABRA5 (104284735): gamma-aminobutyric acid receptor subunit alpha-5 [K05175]
  ADCY6 (104284823): adenylate cyclase type 6 [K08046; EC 4.6.1.1]
  AGRP (104284868): agouti-related protein [K05231]
  CHRNA6 (104284920): neuronal acetylcholine receptor subunit alpha-6 [K04808]
  HTR2B (104284960): 5-hydroxytryptamine receptor 2B [K04157]
  ADRA2B (104285057): alpha-2B adrenergic receptor [K04139]
  SLC32A1 (104285165): vesicular inhibitory amino acid transporter [K15015]
  GRM8 (104285231): metabotropic glutamate receptor 8 [K04610]
  ADCY2 (104285350): adenylate cyclase type 2 [K08042; EC 4.6.1.1]
  GRIN3A (104285362): glutamate receptor ionotropic, NMDA 3A [K05213]
  MC4R (104285482): melanocortin receptor 4 [K04202]
  GNG12 (104285500): guanine nucleotide-binding protein G(I)/G(S)/G(O) subunit gamma-12 [K04347]
  104285648: D(1) dopamine receptor-like [K05840]
  ADRA1A (104285661): alpha-1A adrenergic receptor [K04135]
  SLC1A1 (104285819): excitatory amino acid transporter 3 [K05612]
  SLC18A1 (104285864): chromaffin granule amine transporter [K08155]
  P2RY1 (104285886): P2Y purinoceptor 1 [K04270]
  SLC1A7 (104286069): excitatory amino acid transporter 5 [K05618]
  PRKACB (104286144): cAMP-dependent protein kinase catalytic subunit beta isoform X1 [K04345; EC 2.7.11.11]
  SLC6A9 (104286286): sodium- and chloride-dependent glycine transporter 1 [K05038]
  GNG5 (104286302): guanine nucleotide-binding protein G(I)/G(S)/G(O) subunit gamma-5 [K04542]
  GABRA2 (104286379): gamma-aminobutyric acid receptor subunit alpha-2 [K05175]
  GABRB1 (104286380): gamma-aminobutyric acid receptor subunit beta-1 isoform X1 [K05181]
  GABRG1 (104286417): gamma-aminobutyric acid receptor subunit gamma-1 [K05186]
  GABRA4 (104286418): gamma-aminobutyric acid receptor subunit alpha-4 [K05175]
  ADCY7 (104286482): adenylate cyclase type 7 [K08047; EC 4.6.1.1]
  P2RX1 (104286511): P2X purinoceptor 1 [K05215]
  TACR3 (104286858): neuromedin-K receptor [K04224]
  CHRM5 (104286903): muscarinic acetylcholine receptor M5 [K04133]
  CHRNA7 (104287087): CHRNA7-FAM7A fusion protein [K04809]
  GNB5 (104287100): guanine nucleotide-binding protein subunit beta-5 [K04539]
  GABBR2 (104287244): gamma-aminobutyric acid type B receptor subunit 2 [K04615]
  GNG4 (104287253): guanine nucleotide-binding protein G(I)/G(S)/G(O) subunit gamma-4 [K04541]
  PLCB4 (104287337): 1-phosphatidylinositol 4,5-bisphosphate phosphodiesterase beta-4 isoform X1 [K05858; EC 3.1.4.11]
  PLCB1 (104287385): 1-phosphatidylinositol 4,5-bisphosphate phosphodiesterase beta-1 [K05858; EC 3.1.4.11]
  SLC17A6 (104287540): vesicular glutamate transporter 2 isoform X1 [K12302]
  SLC6A5 (104287581): LOW QUALITY PROTEIN: sodium- and chloride-dependent glycine transporter 2 [K05038]
  104287754: sodium-dependent noradrenaline transporter-like [K05035]
  104287901: histamine H3 receptor-like [K04151]
  104287928: histamine H3 receptor-like [K04151]
  CHRNB4 (104287943): neuronal acetylcholine receptor subunit beta-4 [K04815]
  CHRNA3 (104287979): LOW QUALITY PROTEIN: neuronal acetylcholine receptor subunit alpha-3 [K04805]
  HTR5A (104288045): 5-hydroxytryptamine receptor 5A [K04161]
  CHRM2 (104288285): muscarinic acetylcholine receptor M2 [K04130]
  104288441: 5-hydroxytryptamine receptor 5A-like [K04161]
  ADCY5 (104288498): LOW QUALITY PROTEIN: adenylate cyclase type 5 [K08045; EC 4.6.1.1]
  HTR1E (104288651): 5-hydroxytryptamine receptor 1E [K04153]
  GABRR1 (104288662): gamma-aminobutyric acid receptor subunit rho-1 isoform X1 [K05190]
  GABRR2 (104288663): gamma-aminobutyric acid receptor subunit rho-2 [K05190]
  HTR1B (104288671): 5-hydroxytryptamine receptor 1B [K04153]
  OPRM1 (104288751): mu-type opioid receptor [K04215]
  104288861: LOW QUALITY PROTEIN: 5-hydroxytryptamine receptor 1A-like [K04153]
  GNAI2 (104288878): guanine nucleotide-binding protein G(i) subunit alpha-2 [K04630]
  OPRD1 (104288889): delta-type opioid receptor [K04213]
  GRM4 (104289380): metabotropic glutamate receptor 4 [K04607]
  104289509: adenosine receptor A3-like [K04268]
  104289510: adenosine receptor A3-like [K04268]
  GNG13 (104289582): LOW QUALITY PROTEIN: guanine nucleotide-binding protein G(I)/G(S)/G(O) subunit gamma-13 [K04547]
  104289786: D(1C) dopamine receptor-like [K05840]
  HTR7 (104289793): 5-hydroxytryptamine receptor 7 [K04163]
  OGFRL1 (104289836): opioid growth factor receptor-like protein 1 [K27951]
  104289948: guanine nucleotide-binding protein G(q) subunit alpha-like [K04634]
  GABBR1 (104289949): LOW QUALITY PROTEIN: gamma-aminobutyric acid type B receptor subunit 1 [K04615]
  GNAL (104290021): guanine nucleotide-binding protein G(olf) subunit alpha isoform X1 [K04633]
  104290111: LOW QUALITY PROTEIN: sodium-dependent serotonin transporter-like [K05037]
  OPRK1 (104290119): kappa-type opioid receptor [K04214]
  GABRA3 (104290181): gamma-aminobutyric acid receptor subunit alpha-3 [K05175]
  GABRQ (104290182): gamma-aminobutyric acid receptor subunit theta isoform X1 [K05192]
  GABRE (104290239): gamma-aminobutyric acid receptor subunit epsilon [K05185]
  GRIA3 (104290266): glutamate receptor 3 [K05199]
  104290288: P2Y purinoceptor 1-like [K04270]
  104290377: LOW QUALITY PROTEIN: excitatory amino acid transporter 1-like [K05614]
  GNAO1 (104290451): guanine nucleotide-binding protein G(o) subunit alpha [K04534]
  GNB1 (104290505): guanine nucleotide-binding protein G(I)/G(S)/G(T) subunit beta-1 [K04536]
  GABRD (104290506): gamma-aminobutyric acid receptor subunit delta isoform X1 [K05184]
  HRH1 (104290780): histamine H1 receptor [K04149]
  SLC6A1 (104290781): sodium- and chloride-dependent GABA transporter 1 [K05034]
  SLC6A11 (104290782): sodium- and chloride-dependent GABA transporter 3 [K05044]
  HTR6 (104290808): 5-hydroxytryptamine receptor 6 [K04162]
  104290844: neuronal acetylcholine receptor subunit beta-2-like [K04813]
  HTR1F (104290901): 5-hydroxytryptamine receptor 1F [K04153]
  GABRR3 (104290919): gamma-aminobutyric acid receptor subunit rho-3 [K05190]
  GRIN1 (104291117): glutamate receptor ionotropic, NMDA 1 [K05208]
  ADRA2C (104291328): alpha-2C adrenergic receptor [K04140]
  GRIA4 (104291656): glutamate receptor 4 isoform X1 [K05200]
  P2RY2 (104291718): P2Y purinoceptor 2 [K04269]
  P2RY6 (104291719): P2Y purinoceptor 6 [K04272]
  GNGT2 (104292779): guanine nucleotide-binding protein G(I)/G(S)/G(O) subunit gamma-T2 [K04549]
  104292946: guanine nucleotide-binding protein G(k) subunit alpha-like [K04630]
  PLCB2 (104292993): 1-phosphatidylinositol 4,5-bisphosphate phosphodiesterase beta-2 [K05858; EC 3.1.4.11]
  DRD4 (104292995): D(4) dopamine receptor [K04147]
  GNB3 (104292999): guanine nucleotide-binding protein G(I)/G(S)/G(T) subunit beta-3 isoform X1 [K07825]
  GLRA1 (104293131): glycine receptor subunit alpha-1 isoform X1 [K05193]
  GRIA1 (104293134): glutamate receptor 1 isoform X1 [K05197]
  PENK (104293298): proenkephalin-A [K18832]
  HTR1D (104293486): 5-hydroxytryptamine receptor 1D [K04153]
  CHAT (104293536): choline O-acetyltransferase [K00623; EC 2.3.1.6]
  SLC18A3 (104293537): vesicular acetylcholine transporter [K14636]
  ADORA2A (104293701): adenosine receptor A2a [K04266]
  P2RX6 (104293801): P2X purinoceptor 6 [K05221]
  MC3R (104293833): melanocortin receptor 3 [K04201]
  DRD1 (104293862): D(1A) dopamine receptor [K04144]
  PDYN (104293874): LOW QUALITY PROTEIN: proenkephalin-B [K15840]
  OPRL1 (104293888): nociceptin receptor [K04216]
  CHRNA4 (104293895): neuronal acetylcholine receptor subunit alpha-4 [K04806]
  OGFR (104293905): opioid growth factor receptor [K27951]
  GNAS (104293921): guanine nucleotide-binding protein G(s) subunit alpha isoform X1 [K04632]
  HRH2 (104293947): histamine H2 receptor [K04150]
  SLC17A9 (104294024): solute carrier family 17 member 9 [K12303]
  HRH3 (104294033): histamine H3 receptor [K04151]
  CHRM3 (104294075): muscarinic acetylcholine receptor M3 [K04131]
  GLRB (104294138): glycine receptor subunit beta isoform X1 [K05196]
  GRIA2 (104294191): glutamate receptor 2 [K05198]
  GRIK2 (104294270): glutamate receptor ionotropic, kainate 2 [K05202]
  GNG2 (104294304): guanine nucleotide-binding protein G(I)/G(S)/G(O) subunit gamma-2 [K07826]
  GNA11 (104294373): guanine nucleotide-binding protein subunit alpha-11 isoform X1 [K04635]
  TACR2 (104294410): substance-K receptor [K04223]
  104294482: histamine H3 receptor-like [K04151]
  SLC1A3 (104294983): LOW QUALITY PROTEIN: excitatory amino acid transporter 1 [K05614]
  PRKCA (104295097): protein kinase C alpha type [K02677; EC 2.7.11.13]
  GRIK1 (104295210): glutamate receptor ionotropic, kainate 1 [K05201]
  ADCY1 (104295315): adenylate cyclase type 1 [K08041; EC 4.6.1.1]
  104295330: neuronal acetylcholine receptor subunit alpha-7-like [K04809]
  PRKCB (104295377): LOW QUALITY PROTEIN: protein kinase C beta type [K19662; EC 2.7.11.13]
  GRIK4 (104295392): glutamate receptor ionotropic, kainate 4 [K05204]
  GRIN2B (104295466): glutamate receptor ionotropic, NMDA 2B [K05210]
  GNB4 (104295545): guanine nucleotide-binding protein subunit beta-4 isoform X1 [K04538]
  TAC1 (104295590): protachykinin-1 [K05239]
  GNG11 (104295601): guanine nucleotide-binding protein G(I)/G(S)/G(O) subunit gamma-11 [K04546]
  POMC (104295676): pro-opiomelanocortin [K05228]
  ADCY3 (104295685): LOW QUALITY PROTEIN: adenylate cyclase type 3 [K08043; EC 4.6.1.1]
  GRM1 (104295746): metabotropic glutamate receptor 1 isoform X1 [K04603]
  CHRM4 (104295864): muscarinic acetylcholine receptor M4 [K04132]
  104296106: 5-hydroxytryptamine receptor 3A-like [K04819]

Compounds on the reference map, across all species
ATP; ADP; UDP; L-Glutamate; UDP-glucose; Glycine; UTP; Calcium cation; Choline; Diacylglycerol; Adenosine; 4-Aminobutanoate; Histamine; L-Noradrenaline; 3',5'-Cyclic AMP; Cl-; Serotonin; L-Adrenaline; Sodium cation; Acetylcholine; beta-Endorphin; alpha-Melanotropin; Dopamine; MET-enkephalin; Nocistatin; alpha-Neoendorphin; beta-Neoendorphin; Leu-enkephalin; Nociceptin; Substance P; Neuropeptide K; Neuropeptide gamma; Neurokinin A; Neurokinin B; Endokinin A/B; Endokinin C; Endokinin D; Agouti related protein (87-132); beta-Melanotropin; gamma-Melanotropin

Related pathways
  Neuroactive ligand-receptor interaction
